One subsystem of EMBL GEMs Erythrobacter citreus LAMA 915, a genome-scale metabolic model of Erythrobacter citreus LAMA 915: 3 reactions and 3 genes.
The model file names no subsystems; reactions are grouped by the subsystem or pathway that their identifiers have in BiGG, VMH, KEGG or MetaCyc, so a group may be only a fragment of its pathway.

- AMP + Inorganic triphosphate <-> ADP + Diphosphate in the cytosol. Adenylate kinase (Inorganic triphosphate) (EC 2.7.4.3), encoded by WP_050599037.1.
- ATP + Ammonium + UTP -> ADP + CTP + 2 H+ + Phosphate in the cytosol. CTP synthase  NH3 (EC 6.3.4.2), encoded by WP_050601255.1.
- H+ + H2O + 5-Methylcytosine <-> Ammonium + Thymine in the cytosol. 5-Methylcytosine aminohydrolase (EC 3.5.4.1), encoded by WP_050601820.1.

Subsystem: Nucleotide Metabolism